Organism: Vaccinium macrocarpon
Source: MapMan bin assignment (PLAZA 5.0)

Genes assigned to this bin (2):
- vmacro21373
- vmacro04619

MapMan bin: Protein homeostasis > ubiquitin-proteasome system > ubiquitin-fold protein conjugation > UFM conjugation > UFM-conjugation E2 protein
Identifier: 19.2.2.6.3
Parent bin: Protein homeostasis > ubiquitin-proteasome system > ubiquitin-fold protein conjugation > UFM conjugation
